Siroheme biosynthesis in Paramylibacter kogurei

Class: Porphyrin-containing compound metabolism. Proteins placed by automatic annotation (unreviewed entries).

Sub-pathway: sirohydrochlorin from precorrin-2
Step 1 of 1: precorrin-2 dehydrogenase (EC 1.3.1.76). Genes: BFP76_07690 (A0A2G5K817), BFP76_07080 (A0A2G5K8F7)
  precorrin-2 + NAD(+) = sirohydrochlorin + NADH + 2 H(+) [RHEA:15613]

Not placed at a step:
Other members. Genes: BFP76_07535 (A0A2G5K7K0)
